Carbohydrate metabolism > nucleotide sugar biosynthesis > UDP-D-xylose biosynthesis
Gossypium hirsutum, MapMan bin assignment (PLAZA 5.0)

Identifier: 3.13.5
Parent bin: Carbohydrate metabolism > nucleotide sugar biosynthesis
Child terms with annotated genes: Carbohydrate metabolism > nucleotide sugar biosynthesis > UDP-D-xylose biosynthesis > UDP-D-glucuronic acid decarboxylase (20); Carbohydrate metabolism > nucleotide sugar biosynthesis > UDP-D-xylose biosynthesis > UDP-D-apiose / UPD-D-xylose synthetase (7)

Carbohydrate metabolism > nucleotide sugar biosynthesis > UDP-D-xylose biosynthesis > UDP-D-glucuronic acid decarboxylase (20):
Gohir.A01G219100, Gohir.A02G050000, Gohir.A03G040100, Gohir.A04G078700, Gohir.A05G097200, Gohir.A05G349750, Gohir.A08G076100, Gohir.A10G216100, Gohir.A11G114600, Gohir.A12G130400, Gohir.D01G208200, Gohir.D02G055100, Gohir.D03G127900, Gohir.D04G062650, Gohir.D04G117900, Gohir.D05G097300, Gohir.D08G085500, Gohir.D10G225100, Gohir.D11G119700, Gohir.D12G134200

Carbohydrate metabolism > nucleotide sugar biosynthesis > UDP-D-xylose biosynthesis > UDP-D-apiose / UPD-D-xylose synthetase (7):
Gohir.A05G084000, Gohir.A07G106800, Gohir.A09G091500, Gohir.A13G223300, Gohir.D05G086800, Gohir.D07G110700, Gohir.D09G091500
